SNARE interactions in vesicular transport - Micropterus salmoides (largemouth bass)
KEGG pathway msam04130
Organism: Micropterus salmoides (largemouth bass) (Eukaryotes > Animals > Fishes > other Teleostei)
Projected from a reference pathway through KEGG orthologs, so not all of it need apply to this organism.
Class: Genetic Information Processing > Folding, sorting and degradation

## Interactions and regulation (reference wiring, genes placed by orthology)
Key: -> activation, -| inhibition, => induced expression, =| repressed expression, --- binding, -+- dissociation, ..> indirect effect, -/- lost interaction, ... state change.
vamp2 group (vamp2, vamp3, zgc:92912, 119906552 [VAMP2]) -> the complex of 119910988 [SNAP23] + stx1a group (stx1a, stx3b, stx2b, stx1b, stx3a, stx4, 119914562 [STX1B_2_3], 119887985 [STX4])
vamp4 -> the complex of 119910988 [SNAP23] + stx1a group
vamp4 -> the complex of stx16 + 119889386 [STX6]/119889394 [STX6] + vti1b/vti1a
ykt6 -> the complex of vti1b/vti1a + stx8 + stx7l
bet1l/bet1 -> the complex of sec22bb/sec22ba/119916766 [SEC22] + gosr2 + stx5a
sec22bb/sec22ba/119916766 [SEC22] -> the complex of bnip1a/bnip1b + use1 + stx18

## Genes
stx1a (119883618): syntaxin-1A isoform X1 [K04560]
stx3b (119888504): syntaxin-3a isoform X1 [K08486]
stx2b (119892283): syntaxin-2 isoform X1 [K08486]
stx1b (119895818): syntaxin-1B [K08486]
stx3a (119914224): syntaxin-3 [K08486]
119914562: syntaxin-2-like isoform X1 [K08486]
stx11a (119887757): syntaxin-11a [K08487]
stx19 (119904526): syntaxin-19 [K08487]
stx11b.1 (119909052): syntaxin-11b.1 [K08487]
119909274: syntaxin-11-like [K08487]
stx7l (119908899): syntaxin-7 [K08488]
stx16 (119886043): syntaxin-16 isoform X1 [K08489]
stx5a (119888761): syntaxin-5a isoform X1 [K08490]
stx17 (119896341): syntaxin-17 [K08491]
stx18 (119885804): syntaxin-18 isoform X1 [K08492]
vti1b (119910182): vesicle transport through interaction with t-SNAREs homolog 1B [K08493]
vti1a (119915565): vesicle transport through interaction with t-SNAREs homolog 1A [K08493]
gosr1 (119883013): Golgi SNAP receptor complex member 1 isoform X1 [K08495]
119895003: Golgi SNAP receptor complex member 1-like isoform X1 [K08495]
gosr2 (119892074): Golgi SNAP receptor complex member 2 [K08496]
bnip1a (119888977): vesicle transport protein SEC20 [K08497]
bnip1b (119895223): vesicle transport protein SEC20 [K08497]
119889386: LOW QUALITY PROTEIN: syntaxin-6-like [K08498]
119889394: syntaxin-6-like [K08498]
stx8 (119899268): syntaxin-8 [K08501]
bet1l (119893442): BET1-like protein [K08504]
bet1 (119906881): BET1 homolog [K08504]
use1 (119900692): vesicle transport protein USE1 [K08507]
119910988: synaptosomal-associated protein 23-like isoform X1 [K08508]
snap29 (119892200): synaptosomal-associated protein 29 [K08509]
zgc:92912 (119897438): synaptobrevin [K08510]
vamp8 (119891895): vesicle-associated membrane protein 8 [K08512]
si:ch73-234b20.5 (119914625): vesicle-associated membrane protein 8 [K08512]
vamp4 (119901016): vesicle-associated membrane protein 4 isoform X1 [K08513]
vamp5 (119891959): vesicle-associated membrane protein 5 [K08514]
vamp7 (119888125): vesicle-associated membrane protein 7 [K08515]
ykt6 (119891488): synaptobrevin homolog YKT6 [K08516]
sec22bb (119900856): vesicle-trafficking protein SEC22b-B [K08517]
sec22ba (119902309): vesicle-trafficking protein SEC22b-A [K08517]
119916766: vesicle-trafficking protein SEC22b-B-like [K08517]
119887985: LOW QUALITY PROTEIN: syntaxin-4-like [K13502]
stx4 (119916021): syntaxin-4 [K13502]
vamp2 (119895957): vesicle-associated membrane protein 2 [K13504]
119906552: vesicle-associated membrane protein 1-like [K13504]
vamp3 (119886360): vesicle-associated membrane protein 3 [K13505]
